Starch and sucrose metabolism in Lactobacillus kefiranofaciens ZW3
Subsystem of AGORA2 Lactobacillus kefiranofaciens ZW3, a genome-scale metabolic model of Lactobacillus kefiranofaciens ZW3, version 2.01. It holds 9 reactions and 5 genes.
Reactions are grouped by the subsystem they have in other AGORA2 strains.

1. 1,4-beta-D-Glucan glucohydrolase, EC 3.2.1.21
   cellobiose + H2O => 2 D-glucose  (cytoplasm)
   Genes: WANG_RS04225
   MetaNetX MNXR6106

2. beta-glucosidase (methyl-alpha-D-glucoside), EC 3.2.1.21
   H2O + alpha-Methyl-D-glucoside <=> D-glucose + methanol  (cytoplasm)
   Genes: WANG_RS04225
   MetaNetX MNXR94312

3. beta-glucosidase, EC 3.2.1.21
   H2O + beta-Methylglucoside <=> D-glucose + methanol  (cytoplasm)
   Genes: WANG_RS04225
   MetaNetX MNXR94313

4. Maltose phosphorylase, EC 2.4.1.8
   Maltose + phosphate <=> beta D-Glucose 1-phosphate + D-glucose  (cytoplasm)
   Genes: WANG_RS07635 and WANG_RS07635
   MetaNetX MNXR93724

5. alpha,alpha-Trehalose:orthophosphate beta-D-glucosyltransferase, EC 2.4.1.64
   phosphate + Trehalose <=> beta D-Glucose 1-phosphate + D-glucose  (cytoplasm)
   Genes: WANG_RS07635 and WANG_RS07635
   MetaNetX MNXR93767

6. glycogen synthase (ADPGlc), EC 2.4.1.21
   ADP alpha-D-glucoside(2-) => ADP + Glycogen + H+  (cytoplasm)
   Genes: WANG_RS05245
   MetaNetX MNXR80378

7. glycogen phosphorylase
   Glycogen + phosphate => D-Glucose 1-phosphate  (cytoplasm)
   Genes: WANG_RS05240
   MetaNetX MNXR93939

8. Alpha-Glucosidase, EC 3.2.1.20
   H2O + Maltose => 2 D-glucose  (cytoplasm)
   Genes: WANG_RS09225
   KEGG R00028; MetaNetX MNXR101350

9. maltose-6-phosphate hydrolase, EC 3.2.1.122
   H2O + Maltose 6-phosphate => D-Glucose 6-phosphate + D-glucose  (cytoplasm)
   MetaNetX MNXR93691

Genes: WANG_RS04225, WANG_RS05240, WANG_RS05245, WANG_RS09225, WANG_RS07635